Tetrahydrofolate interconversion in Allobrachymonas denitrificans DSM 15123

Class: One-carbon metabolism. Proteins placed by automatic annotation (unreviewed entries).

Member: glycine hydroxymethyltransferase (EC 2.1.2.1). Genes: glyA (SAMN02745977_01886, A0A1H8IWA9)
  (6R)-5,10-methylene-5,6,7,8-tetrahydrofolate + glycine + H2O = (6S)-5,6,7,8-tetrahydrofolate + L-serine [RHEA:15481]
Member: methylenetetrahydrofolate reductase (NADH) (EC 1.5.1.54); methylenetetrahydrofolate reductase [NAD(P)H] (EC 1.5.1.20). Genes: SAMN02745977_01332 (A0A1H8GTT6)
  (6S)-5-methyl-5,6,7,8-tetrahydrofolate + NAD(+) = (6R)-5,10-methylene-5,6,7,8-tetrahydrofolate + NADH + H(+) [RHEA:19821]
Member: methenyltetrahydrofolate cyclohydrolase (EC 3.5.4.9); methylenetetrahydrofolate dehydrogenase (NADP(+)) (EC 1.5.1.5). Genes: folD (SAMN02745977_01093, A0A1H8FKW3)
  (6R)-5,10-methenyltetrahydrofolate + H2O = (6R)-10-formyltetrahydrofolate + H(+) [RHEA:23700]
  (6R)-5,10-methylene-5,6,7,8-tetrahydrofolate + NADP(+) = (6R)-5,10-methenyltetrahydrofolate + NADPH [RHEA:22812]
